Organism: Marchantia polymorpha
Source: MapMan bin assignment (PLAZA 5.0)

Genes assigned to this bin (1):
- Mapoly0044s0125

MapMan bin: Chromatin organisation > nucleosome remodeling > ISWI chromatin remodeling complexes > ISWI-CDM complex > component DDP
Identifier: 12.4.2.2.1
Parent bin: Chromatin organisation > nucleosome remodeling > ISWI chromatin remodeling complexes > ISWI-CDM complex
